# Photosynthesis > photophosphorylation > Cytb6/f to PS-I electron carriers > plastocyanin copper-protein (PetE)

Organism: Hordeum vulgare
Source: MapMan bin assignment (PLAZA 5.0)

Genes assigned to this bin (1):
- Horvu_MOREX_7H01G002100

Identifier: 1.1.3.1
Parent bin: Photosynthesis > photophosphorylation > Cytb6/f to PS-I electron carriers
